UDP-N-acetyl-alpha-D-glucosamine biosynthesis in Candidatus Francisella endociliophora

Class: Nucleotide-sugar biosynthesis. Proteins placed by automatic annotation (unreviewed entries).

Sub-pathway: UDP-N-acetyl-alpha-D-glucosamine from N-acetyl-alpha-D-glucosamine 1-phosphate
Step 1 of 1: UDP-N-acetylglucosamine diphosphorylase (EC 2.7.7.23); glucosamine-1-phosphate N-acetyltransferase (EC 2.3.1.157). Genes: glmU (LO80_04075, A0A097ENU0)
  N-acetyl-alpha-D-glucosamine 1-phosphate + UTP + H(+) = UDP-N-acetyl-alpha-D-glucosamine + diphosphate [RHEA:13509]
  alpha-D-glucosamine 1-phosphate + acetyl-CoA = N-acetyl-alpha-D-glucosamine 1-phosphate + CoA + H(+) [RHEA:13725]
